Organism: Panicum hallii
Source: MapMan bin assignment (PLAZA 5.0)

Genes assigned to this bin (3):
- Pahal.9G528200
- Pahal.5G430100
- Pahal.6G043000

MapMan bin: RNA biosynthesis > transcriptional regulation > transcriptional repression > transcriptional co-repressor (TPL/TPR)
Identifier: 15.5.51.1
Parent bin: RNA biosynthesis > transcriptional regulation > transcriptional repression
